Ribosome - Citromicrobium sp. JL477
KEGG pathway cij03010
Organism: Citromicrobium sp. JL477 (Prokaryotes > Bacteria > Alphaproteobacteria > Citromicrobium)
The steps and any description are KEGG's general ones. This genome's genes are matched to them by orthology.
Only part of this genome's gene assignments is listed here.
Class: Genetic Information Processing > Translation

Genes
rplB (WG74_14255): large subunit ribosomal protein L2 [K02886]
WG74_14215: 50S ribosomal protein L24 [K02895]
WG74_09850: 50S ribosomal protein L25 [K02897]
WG74_14195: 50S ribosomal protein L6 [K02933]
rpsJ (WG74_14275): small subunit ribosomal protein S10 [K02946]
WG74_14295: 30S ribosomal protein S12 [K02950]
WG74_13535: 30S ribosomal protein S16 [K02959]
WG74_14225: 30S ribosomal protein S17 [K02961]
WG74_13390: 30S ribosomal protein S18 [K02963]
WG74_07215: 30S ribosomal protein S21 [K02970]
